One subsystem of AGORA2 Enterococcus hirae ATCC 9790, a genome-scale metabolic model of Enterococcus hirae ATCC 9790, version 2.01: 155 reactions and 180 genes (part 1 of 2).

reaction | equation | compartment | EC | gene rule | PMID
1,5-Diaminopentane (cadaverine) export | 1,5-Diaminopentane [cytosol] -> 1,5-Diaminopentane [extracellular space] | several | - | - | -
3-Methyl-2-oxopentanoate transport via proton symport reversible | 3-methyl-2-oxopentanoate [extracellular space] + H+ [extracellular space] <-> 3-methyl-2-oxopentanoate [cytosol] + H+ [cytosol] | several | - | - | -
4-aminobenzoic acid transport via proton symport | 4-Aminobenzoate [extracellular space] + H+ [extracellular space] -> 4-Aminobenzoate [cytosol] + H+ [cytosol] | several | - | - | -
4-Hydroxybenzoate transport via proton symport | 4-hydroxybenzoate [extracellular space] + H+ [extracellular space] <-> 4-hydroxybenzoate [cytosol] + H+ [cytosol] | several | - | - | -
Acetaldehyde Reversible Transport | Acetaldehyde [extracellular space] <-> Acetaldehyde [cytosol] | several | - | - | -
N-acetylglucosamine transport via proton symport irreversible | N-acetyl-D-glucosamine [extracellular space] + H+ [extracellular space] -> N-acetyl-D-glucosamine [cytosol] + H+ [cytosol] | several | - | - | -
N-Acetyl-D-glucosamine transport via PEP:Pyr PTS | N-acetyl-D-glucosamine [extracellular space] + Phosphoenolpyruvate [cytosol] -> N-acetyl-D-glucosamine 6-phosphate(2-) [cytosol] + Pyruvate [cytosol] | several | 2.7.1.69 | g.27747.CDS.2248 and g.27747.CDS.2190 and g.27747.CDS.806 and g.27747.CDS.806 | -
R acetoin diffusion | (R)-Acetoin [extracellular space] <-> (R)-Acetoin [cytosol] | several | - | - | -
acetate transporter | Acetate [extracellular space] <-> Acetate [cytosol] | several | - | - | -
Adenosine Transport Cnt3 | Adenosine [extracellular space] + H+ [extracellular space] <-> Adenosine [cytosol] + H+ [cytosol] | several | - | g.27747.CDS.2629 or g.27747.CDS.2422 | -
L-alanyl-L-aspartate transport via ABC system | L-alanyl-L-aspartate [extracellular space] + ATP [cytosol] + H2O [cytosol] -> ADP [cytosol] + L-alanyl-L-aspartate [cytosol] + H+ [cytosol] + phosphate [cytosol] | several | - | (g.27747.CDS.716 or g.27747.CDS.1325) or (g.27747.CDS.1385 or g.27747.CDS.915) or (g.27747.CDS.1430 or g.27747.CDS.366) or (g.27747.CDS.1245 or g.27747.CDS.984) | -
L-alanyl-L-glutamine transport via ABC system | L-alanyl-L-glutamine [extracellular space] + ATP [cytosol] + H2O [cytosol] -> ADP [cytosol] + L-alanyl-L-glutamine [cytosol] + H+ [cytosol] + phosphate [cytosol] | several | - | (g.27747.CDS.1325 or g.27747.CDS.716) or (g.27747.CDS.1385 or g.27747.CDS.915) or (g.27747.CDS.366 or g.27747.CDS.1430) or (g.27747.CDS.1245 or g.27747.CDS.984) | -
L-alanyl-L-glutamate transport via ABC system | L-alanyl-L-glutamate [extracellular space] + ATP [cytosol] + H2O [cytosol] -> ADP [cytosol] + L-alanyl-L-glutamate [cytosol] + H+ [cytosol] + phosphate [cytosol] | several | - | (g.27747.CDS.716 or g.27747.CDS.1325) or (g.27747.CDS.1385 or g.27747.CDS.915) or (g.27747.CDS.366 or g.27747.CDS.1430) or (g.27747.CDS.984 or g.27747.CDS.1245) | -
L-alanylglycine transport via ABC system | L-alanylglycine [extracellular space] + ATP [cytosol] + H2O [cytosol] -> ADP [cytosol] + L-alanylglycine [cytosol] + H+ [cytosol] + phosphate [cytosol] | several | - | (g.27747.CDS.1325 or g.27747.CDS.716) or (g.27747.CDS.1385 or g.27747.CDS.915) or (g.27747.CDS.1430 or g.27747.CDS.366) or (g.27747.CDS.984 or g.27747.CDS.1245) | -
L-alanyl-L-histidine transport via ABC system | L-alanyl-L-histidine [extracellular space] + ATP [cytosol] + H2O [cytosol] -> ADP [cytosol] + L-alanyl-L-histidine [cytosol] + H+ [cytosol] + phosphate [cytosol] | several | - | (g.27747.CDS.1325 or g.27747.CDS.716) or (g.27747.CDS.1385 or g.27747.CDS.915) or (g.27747.CDS.1430 or g.27747.CDS.366) or (g.27747.CDS.984 or g.27747.CDS.1245) | -
L-alanyl-L-leucine transport via ABC system | L-alanyl-L-leucine [extracellular space] + ATP [cytosol] + H2O [cytosol] -> ADP [cytosol] + L-alanyl-L-leucine [cytosol] + H+ [cytosol] + phosphate [cytosol] | several | - | (g.27747.CDS.1325 or g.27747.CDS.716) or (g.27747.CDS.915 or g.27747.CDS.1385) or (g.27747.CDS.1430 or g.27747.CDS.366) or (g.27747.CDS.1245 or g.27747.CDS.984) | -
Transport of Alanine via Pat4 | L-alanine [extracellular space] <-> L-alanine [cytosol] | several | - | 768486.3.266.peg or 768486.3.778.peg or 768486.3.1185.peg | -
L-alanyl-L-threonine transport via ABC system | L-alanyl-L-threonine [extracellular space] + ATP [cytosol] + H2O [cytosol] -> ADP [cytosol] + L-alanyl-L-threonine [cytosol] + H+ [cytosol] + phosphate [cytosol] | several | - | (g.27747.CDS.716 or g.27747.CDS.1325) or (g.27747.CDS.915 or g.27747.CDS.1385) or (g.27747.CDS.366 or g.27747.CDS.1430) or (g.27747.CDS.984 or g.27747.CDS.1245) | -
arbutin transport via PEP:Pyr PTS | Arbutin [extracellular space] + Phosphoenolpyruvate [cytosol] -> Arbutin 6-phosphate [cytosol] + Pyruvate [cytosol] | several | - | g.27747.CDS.307 and g.27747.CDS.307 and g.27747.CDS.2190 and g.27747.CDS.307 and g.27747.CDS.2248 | -
L-arabinose transport via ABC system | L-arabinose [extracellular space] + ATP [cytosol] + H2O [cytosol] -> ADP [cytosol] + L-arabinose [cytosol] + H+ [cytosol] + phosphate [cytosol] | several | 3.6.3.17 | ((g.27747.CDS.1788 or g.27747.CDS.1864) and (g.27747.CDS.1759 or g.27747.CDS.1386) and g.27747.CDS.1221) or g.27747.CDS.1379 | -
L arginine transport in via proton symport | L-arginine [extracellular space] + H+ [extracellular space] -> L-arginine [cytosol] + H+ [cytosol] | several | - | - | -
Y+Lat2 Utilized Transport | L-arginine [extracellular space] + Ornithine [cytosol] <-> L-arginine [cytosol] + Ornithine [extracellular space] | several | - | 768486.3.247.peg or 768486.3.2583.peg | -
arsenobetaine transport in via ABC system | Arsenobetaine [extracellular space] + ATP [cytosol] + H2O [cytosol] -> ADP [cytosol] + Arsenobetaine [cytosol] + H+ [cytosol] + phosphate [cytosol] | several | - | g.27747.CDS.888 and g.27747.CDS.888 and g.27747.CDS.782 | -
Biotin transport via ABC system | ATP [cytosol] + Biotin [extracellular space] + H2O [cytosol] -> ADP [cytosol] + Biotin [cytosol] + H+ [cytosol] + phosphate [cytosol] | several | - | 768486.3.1345_16.peg or 768486.3.801_16.peg | -
Calcium transport via proton antiport, irreversible | calcium(2+) [extracellular space] + H+ [cytosol] -> calcium(2+) [cytosol] + H+ [extracellular space] | several | - | - | -
cadmium transport out via ABC system | ATP [cytosol] + Cadmium [cytosol] + H2O [cytosol] -> ADP [cytosol] + Cadmium [extracellular space] + H+ [cytosol] + phosphate [cytosol] | several | 3.6.3.3, 3.6.3.46 | g.27747.CDS.2000 or g.27747.CDS.1139 or g.27747.CDS.1259 or g.27747.CDS.1987 | -
cellobiose transport via PEPPyr PTS | cellobiose [extracellular space] + Phosphoenolpyruvate [cytosol] -> 6-Phospho-beta-D-glucosyl-(1,4)-D-glucose [cytosol] + Pyruvate [cytosol] | several | - | ((g.27747.CDS.1359 or g.27747.CDS.126 or g.27747.CDS.1671 or g.27747.CDS.2254 or g.27747.CDS.1959 or g.27747.CDS.1408 or g.27747.CDS.1994 or g.27747.CDS.2069 or g.27747.CDS.1419 or g.27747.CDS.789 or g.27747.CDS.2752) and (g.27747.CDS.1260 or g.27747.CDS.1289 or g.27747.CDS.1129 or g.27747.CDS.1238 or g.27747.CDS.398)) or (g.27747.CDS.1950 or g.27747.CDS.1214 or g.27747.CDS.1981 or g.27747.CDS.1397 or g.27747.CDS.1874 or g.27747.CDS.416) | -
L-cysteinylglycine transport via ABC system | ATP [cytosol] + L-cysteinylglycine [extracellular space] + H2O [cytosol] -> ADP [cytosol] + L-cysteinylglycine [cytosol] + H+ [cytosol] + phosphate [cytosol] | several | - | (g.27747.CDS.1325 or g.27747.CDS.716) or (g.27747.CDS.1385 or g.27747.CDS.915) or (g.27747.CDS.1430 or g.27747.CDS.366) or (g.27747.CDS.984 or g.27747.CDS.1245) | -
CO2 Transporter via Diffusion | CO2 [extracellular space] <-> CO2 [cytosol] | several | - | - | -
cobalt transport in/out via permease (no H+) | Co2+ [cytosol] <-> Co2+ [extracellular space] | several | - | g.27747.CDS.408 | -
cytosine transport in via proton symport | cytosine [extracellular space] + H+ [extracellular space] -> cytosine [cytosol] + H+ [cytosol] | several | - | - | -
Crotono-betaine ABC transport | ATP [cytosol] + crotonobetaine [extracellular space] + H2O [cytosol] -> ADP [cytosol] + crotonobetaine [cytosol] + H+ [cytosol] + phosphate [cytosol] | several | - | g.27747.CDS.888 and g.27747.CDS.888 and g.27747.CDS.782 | -
Cytidine Transport in via Proton Symport, Reversible | Cytidine [extracellular space] + H+ [extracellular space] <-> Cytidine [cytosol] + H+ [cytosol] | several | - | g.27747.CDS.2422 or g.27747.CDS.2629 | -
deoxyadenosine transport in via proton symport reversible | 2-deoxyadenosine [extracellular space] + H+ [extracellular space] <-> 2-deoxyadenosine [cytosol] + H+ [cytosol] | several | - | (g.27747.CDS.2629 or g.27747.CDS.2422) and unknown gene | -
D-Alanine Transport via Proton Symport | D-alanine [extracellular space] + H+ [extracellular space] <-> D-alanine [cytosol] + H+ [cytosol] | several | - | (g.27747.CDS.405 or g.27747.CDS.108 or g.27747.CDS.1960) or ((g.27747.CDS.1960 or g.27747.CDS.108 or g.27747.CDS.405) and unknown gene) | -
deoxycytidine transport in via proton symport reversible | Deoxycytidine [extracellular space] + H+ [extracellular space] <-> Deoxycytidine [cytosol] + H+ [cytosol] | several | - | g.27747.CDS.2629 or g.27747.CDS.2422 | -
Dextrin uptake via ABC transporter | ATP [cytosol] + Dextrin [extracellular space] + H2O [cytosol] -> ADP [cytosol] + Dextrin [cytosol] + H+ [cytosol] + phosphate [cytosol] | several | - | - | -
Gemcitabine (2,2-difluorodeoxycytidine) Purine nucleoside ABC transporter | ATP [cytosol] + Gemcitabine [extracellular space] + H2O [cytosol] -> ADP [cytosol] + Gemcitabine [cytosol] + H+ [cytosol] + phosphate [cytosol] | several | - | - | -
2,2-Difluorodeoxyuridine export | 2,2-Difluorodeoxyuridine [cytosol] -> 2,2-Difluorodeoxyuridine [extracellular space] | several | - | - | -
deoxyguanosine transport in via proton symport | Deoxyguanosine [extracellular space] + H+ [extracellular space] -> Deoxyguanosine [cytosol] + H+ [cytosol] | several | - | g.27747.CDS.2629 or g.27747.CDS.2422 | -
deoxyinosine transport in via proton symport | Deoxyinosine [extracellular space] + H+ [extracellular space] -> Deoxyinosine [cytosol] + H+ [cytosol] | several | - | g.27747.CDS.2629 or g.27747.CDS.2422 | -
L-Dopa/Dopamine antiport | L-dopa [extracellular space] + Dopamine [cytosol] <-> L-dopa [cytosol] + Dopamine [extracellular space] | several | - | 768486.3.1184.peg or 768486.3.661.peg | -
L-Dopa/Dopamine antiport via Na+ and proton | L-dopa [extracellular space] + Dopamine [cytosol] + H+ [cytosol] + Sodium [extracellular space] <-> L-dopa [cytosol] + Dopamine [extracellular space] + H+ [extracellular space] + Sodium [cytosol] | several | - | 768486.3.660.peg | -
Deoxyribose transport via ABC system | ATP [cytosol] + 2-deoxy-D-ribose [extracellular space] + H2O [cytosol] -> ADP [cytosol] + 2-deoxy-D-ribose [cytosol] + H+ [cytosol] + phosphate [cytosol] | several | - | unknown gene and g.27747.CDS.418 and unknown genes | -
d_Serine transport via proton symport | H+ [extracellular space] + D-serine [extracellular space] <-> H+ [cytosol] + D-serine [cytosol] | several | - | g.27747.CDS.108 or g.27747.CDS.405 or g.27747.CDS.1960 | -
deoxyuridine transport in via proton symport | Deoxyuridine [extracellular space] + H+ [extracellular space] -> Deoxyuridine [cytosol] + H+ [cytosol] | several | - | g.27747.CDS.2422 or g.27747.CDS.2629 | -
ethanol reversible transport via proton symport | Ethanol [extracellular space] + H+ [extracellular space] <-> Ethanol [cytosol] + H+ [cytosol] | several | - | - | -
iron (II) transport via ABC system | ATP [cytosol] + Fe2+ [extracellular space] + H2O [cytosol] -> ADP [cytosol] + Fe2+ [cytosol] + H+ [cytosol] + phosphate [cytosol] | several | - | g.27747.CDS.563 | -
iron (III) transport via ABC system | ATP [cytosol] + Fe3+ [extracellular space] + H2O [cytosol] -> ADP [cytosol] + Fe3+ [cytosol] + H+ [cytosol] + phosphate [cytosol] | several | 3.6.3.30 | - | -
Ferrichrome transport via ABC module | ATP [cytosol] + Ferrichrome [extracellular space] + H2O [cytosol] -> ADP [cytosol] + Ferrichrome [cytosol] + H+ [cytosol] + phosphate [cytosol] | several | - | g.27747.CDS.759 and (g.27747.CDS.983 or g.27747.CDS.600) and g.27747.CDS.268 | -
formate transport via diffusion | Formate [extracellular space] <-> Formate [cytosol] | several | - | - | -
D-fructose transport via PEP:Pyr PTS | D-Fructose [extracellular space] + Phosphoenolpyruvate [cytosol] -> D-Fructose 1-phosphate [cytosol] + Pyruvate [cytosol] | several | - | (g.27747.CDS.2305 or g.27747.CDS.8) and g.27747.CDS.2248 and g.27747.CDS.2190 and (g.27747.CDS.688 or g.27747.CDS.2305 or g.27747.CDS.803 or g.27747.CDS.2319 or g.27747.CDS.8) and (g.27747.CDS.2305 or g.27747.CDS.965 or g.27747.CDS.8) | -
Galactitol transport via PEP:Pyr PTS | galactitol [extracellular space] + Phosphoenolpyruvate [cytosol] -> Galactitol 1-phosphate [cytosol] + Pyruvate [cytosol] | several | - | unknown gene and g.27747.CDS.1248 and g.27747.CDS.2190 and g.27747.CDS.1297 and g.27747.CDS.2248 | -
D-galactose transport via ABC system | ATP [cytosol] + D-Galactose [extracellular space] + H2O [cytosol] -> ADP [cytosol] + D-Galactose [cytosol] + H+ [cytosol] + phosphate [cytosol] | several | 3.6.3.17 | - | -
Galactose Transport (Uniport) | D-Galactose [extracellular space] <-> D-Galactose [cytosol] | several | - | - | -
D-glucosamine transport via PEP:Pyr PTS | D-Glucosamine [extracellular space] + Phosphoenolpyruvate [cytosol] -> D-Glucosamine 6-phosphate [cytosol] + Pyruvate [cytosol] | several | - | g.27747.CDS.2190 and g.27747.CDS.2248 | -
gbbtn[c] ABC transport | ATP [cytosol] + gamma-butyrobetaine [extracellular space] + H2O [cytosol] -> ADP [cytosol] + gamma-butyrobetaine [cytosol] + H+ [cytosol] + phosphate [cytosol] | several | - | g.27747.CDS.888 and g.27747.CDS.782 and g.27747.CDS.888 | -
D-glucose transport via ABC system | ATP [cytosol] + D-glucose [extracellular space] + H2O [cytosol] -> ADP [cytosol] + D-glucose [cytosol] + H+ [cytosol] + phosphate [cytosol] | several | 3.6.3.17 | (g.27747.CDS.1221 and (g.27747.CDS.1386 or g.27747.CDS.1759) and (g.27747.CDS.1788 or g.27747.CDS.1864)) or g.27747.CDS.1379 | -
D-glucose transport via PEP:Pyr PTS | D-glucose [extracellular space] + Phosphoenolpyruvate [cytosol] -> D-Glucose 6-phosphate [cytosol] + Pyruvate [cytosol] | several | - | (g.27747.CDS.2190 and unknown genes and g.27747.CDS.2248 and unknown gene) or (g.27747.CDS.746 and g.27747.CDS.746) | -
L-glutamine reversible transport via proton symport | L-glutamine [extracellular space] + H+ [extracellular space] <-> L-glutamine [cytosol] + H+ [cytosol] | several | - | - | -
4-aminobutyrate/glutamate antiport | 4-Aminobutanoate [cytosol] + L-glutamate [extracellular space] <-> 4-Aminobutanoate [extracellular space] + L-glutamate [cytosol] | several | - | g.27747.CDS.777 | -
Glycyl-L-asparagine transport via ABC system | ATP [cytosol] + Glycyl-L-asparagine [extracellular space] + H2O [cytosol] -> ADP [cytosol] + Glycyl-L-asparagine [cytosol] + H+ [cytosol] + phosphate [cytosol] | several | - | (g.27747.CDS.716 or g.27747.CDS.1325) or (g.27747.CDS.915 or g.27747.CDS.1385) or (g.27747.CDS.1430 or g.27747.CDS.366) or (g.27747.CDS.1245 or g.27747.CDS.984) | -
Glycyl-L-aspartate transport via ABC system | ATP [cytosol] + Glycyl-L-aspartate [extracellular space] + H2O [cytosol] -> ADP [cytosol] + Glycyl-L-aspartate [cytosol] + H+ [cytosol] + phosphate [cytosol] | several | - | (g.27747.CDS.1325 or g.27747.CDS.716) or (g.27747.CDS.1385 or g.27747.CDS.915) or (g.27747.CDS.366 or g.27747.CDS.1430) or (g.27747.CDS.984 or g.27747.CDS.1245) | -
Glycine betaine transport via ABC system | ATP [cytosol] + glycine betaine [extracellular space] + H2O [cytosol] -> ADP [cytosol] + glycine betaine [cytosol] + H+ [cytosol] + phosphate [cytosol] | several | - | (g.27747.CDS.888 and g.27747.CDS.782 and g.27747.CDS.888) or g.27747.CDS.2509 or g.27747.CDS.2284 or g.27747.CDS.782 | -
sn-Glycerol 3-phosphate transport via ABC system | ATP [cytosol] + Glycerol 3-phosphate [extracellular space] + H2O [cytosol] -> ADP [cytosol] + Glycerol 3-phosphate [cytosol] + H+ [cytosol] + phosphate [cytosol] | several | 3.6.3.20 | g.27747.CDS.116 or g.27747.CDS.764 | -
Gly-Cys ABC transporter | ATP [cytosol] + Gly-Cys [extracellular space] + H2O [cytosol] -> ADP [cytosol] + Gly-Cys [cytosol] + H+ [cytosol] + phosphate [cytosol] | several | - | (g.27747.CDS.716 or g.27747.CDS.1325) or (g.27747.CDS.1385 or g.27747.CDS.915) or (g.27747.CDS.366 or g.27747.CDS.1430) or (g.27747.CDS.1245 or g.27747.CDS.984) | -
Glycerol Transport via Channel | Glycerol [cytosol] <-> Glycerol [extracellular space] | several | - | g.27747.CDS.607 or g.27747.CDS.1283 | -
Glycyl-L-glutamine transport via ABC system | ATP [cytosol] + Glycyl-L-glutamine [extracellular space] + H2O [cytosol] -> ADP [cytosol] + Glycyl-L-glutamine [cytosol] + H+ [cytosol] + phosphate [cytosol] | several | - | (g.27747.CDS.1325 or g.27747.CDS.716) or (g.27747.CDS.915 or g.27747.CDS.1385) or (g.27747.CDS.366 or g.27747.CDS.1430) or (g.27747.CDS.1245 or g.27747.CDS.984) | -
Glycyl-L-glutamate transport via ABC system | ATP [cytosol] + Glycyl-L-glutamate [extracellular space] + H2O [cytosol] -> ADP [cytosol] + Glycyl-L-glutamate [cytosol] + H+ [cytosol] + phosphate [cytosol] | several | - | (g.27747.CDS.716 or g.27747.CDS.1325) or (g.27747.CDS.1385 or g.27747.CDS.915) or (g.27747.CDS.366 or g.27747.CDS.1430) or (g.27747.CDS.1245 or g.27747.CDS.984) | -
Transport of Glycylleucine by the Apical Pept1 Amino Acid Transporters | Glycylleucine [extracellular space] + H+ [extracellular space] -> Glycylleucine [cytosol] + H+ [cytosol] | several | - | (g.27747.CDS.716 or g.27747.CDS.1325) or (g.27747.CDS.915 or g.27747.CDS.1385) or (g.27747.CDS.1430 or g.27747.CDS.366) or (g.27747.CDS.1245 or g.27747.CDS.984) | -
Glycyl-L-methionine transport via ABC system | ATP [cytosol] + Glycyl-L-methionine [extracellular space] + H2O [cytosol] -> ADP [cytosol] + Glycyl-L-methionine [cytosol] + H+ [cytosol] + phosphate [cytosol] | several | - | (g.27747.CDS.716 or g.27747.CDS.1325) or (g.27747.CDS.915 or g.27747.CDS.1385) or (g.27747.CDS.1430 or g.27747.CDS.366) or (g.27747.CDS.984 or g.27747.CDS.1245) | -
Glycyl-L-phenylalanine transport via ABC system | ATP [cytosol] + Glycylphenylalanine [extracellular space] + H2O [cytosol] -> ADP [cytosol] + Glycylphenylalanine [cytosol] + H+ [cytosol] + phosphate [cytosol] | several | - | (g.27747.CDS.1325 or g.27747.CDS.716) or (g.27747.CDS.1385 or g.27747.CDS.915) or (g.27747.CDS.366 or g.27747.CDS.1430) or (g.27747.CDS.1245 or g.27747.CDS.984) | -
Glycyl-L-proline transport via ABC system | ATP [cytosol] + Glycylproline [extracellular space] + H2O [cytosol] -> ADP [cytosol] + Glycylproline [cytosol] + H+ [cytosol] + phosphate [cytosol] | several | - | (g.27747.CDS.716 or g.27747.CDS.1325) or (g.27747.CDS.1385 or g.27747.CDS.915) or (g.27747.CDS.1430 or g.27747.CDS.366) or (g.27747.CDS.1245 or g.27747.CDS.984) | -
Glycyl-L-tyrosine transport via ABC system | ATP [cytosol] + Glycyl-L-tyrosine [extracellular space] + H2O [cytosol] -> ADP [cytosol] + Glycyl-L-tyrosine [cytosol] + H+ [cytosol] + phosphate [cytosol] | several | - | (g.27747.CDS.1325 or g.27747.CDS.716) or (g.27747.CDS.1385 or g.27747.CDS.915) or (g.27747.CDS.1430 or g.27747.CDS.366) or (g.27747.CDS.984 or g.27747.CDS.1245) | -

Subsystem: Transport, extracellular